A KEGG organism pathway
Organism: Metapseudomonas furukawaii (Prokaryotes > Bacteria > other Gammaproteobacteria > Metapseudomonas)
The steps and any description are KEGG's general ones. This genome's genes are matched to them by orthology.

Reaction sequence 1:
Step 1: Benzene => Phenol. Benzene + Oxygen + NADH + H+ <=> Phenol + NAD+ + H2O (R10042, EC 1.14.13.244). Catalysed by phenol/toluene 2-monooxygenase (NADH) P3/A3: dmpN (KF707C_6720); phenol/toluene 2-monooxygenase (NADH) P1/A1: dmpL (KF707C_6700); phenol/toluene 2-monooxygenase (NADH) P2/A2: dmpM (KF707C_6710); phenol/toluene 2-monooxygenase (NADH) P4/A4: dmpO (KF707C_6730); phenol/toluene 2-monooxygenase (NADH) P5/A5: dmpP (KF707C_6740); phenol/toluene 2-monooxygenase (NADH) P0/A0: dmpK (KF707C_6690).
Step 2: Phenol => Catechol. Phenol + Oxygen + NADH + H+ <=> Catechol + NAD+ + H2O (R10043, EC 1.14.13.244). Catalysed by phenol/toluene 2-monooxygenase (NADH) P3/A3: dmpN; phenol/toluene 2-monooxygenase (NADH) P1/A1: dmpL; phenol/toluene 2-monooxygenase (NADH) P2/A2: dmpM; phenol/toluene 2-monooxygenase (NADH) P4/A4: dmpO; phenol/toluene 2-monooxygenase (NADH) P5/A5: dmpP; phenol/toluene 2-monooxygenase (NADH) P0/A0: dmpK.

Further reactions:
- Chloranil => Tetrachlorohydroquinone. Tetrachlorohydroquinone + NAD+ <=> Chloranil + NADH + H+ (R11585, EC 1.1.1.404). Catalysed by tetrachlorobenzoquinone reductase: KF707C_16670.
- 2-Chloromaleylacetate => 2-Maleylacetate. 2-Chloromaleylacetate + NADH <=> 2-Maleylacetate + NAD+ + Cl- (R05355, EC 1.3.1.32). Catalysed by maleylacetate reductase: KF707C_25950.
- Benzene-1,2,4-triol => 2-Maleylacetate. Benzene-1,2,4-triol + Oxygen <=> 2-Maleylacetate (R03891, EC 1.13.11.37). Catalysed by hydroxyquinol 1,2-dioxygenase: KF707C_25960.
- 2,5-Dichloro-carboxymethylenebut-2-en-4-olide => 2,5-Dichloro-4-oxohex-2-enedioate. 2,5-Dichloro-carboxymethylenebut-2-en-4-olide + H2O <=> 2,5-Dichloro-4-oxohex-2-enedioate (R06835, EC 3.1.1.45). Catalysed by carboxymethylenebutenolidase: KF707C_14560.
- 2,5-Dichloro-4-oxohex-2-enedioate => 2-Chloro-3-oxoadipate. 2,5-Dichloro-4-oxohex-2-enedioate + 2 NADH + 2 H+ <=> 2-Chloro-3-oxoadipate + Hydrochloric acid + 2 NAD+ (R06848, EC 1.3.1.32). Catalysed by maleylacetate reductase: KF707C_25950.
- cis-2-Chloro-4-carboxymethylenebut-2-en-1,4-olide => 2-Chloromaleylacetate. cis-2-Chloro-4-carboxymethylenebut-2-en-1,4-olide + H2O <=> 2-Chloromaleylacetate (R05511, EC 3.1.1.45). Catalysed by carboxymethylenebutenolidase: KF707C_14560.
- trans-4-Carboxymethylenebut-2-en-4-olide => 2-Maleylacetate. trans-4-Carboxymethylenebut-2-en-4-olide + H2O <=> 2-Maleylacetate (R06838, EC 3.1.1.45). Catalysed by carboxymethylenebutenolidase: KF707C_14560.
- 3-Chlorocatechol => 3-Chloro-2-hydroxymuconic semialdehyde. 3-Chlorocatechol + Oxygen <=> 3-Chloro-2-hydroxymuconic semialdehyde (R07827, EC 1.13.11.39). Catalysed by biphenyl-2,3-diol 1,2-dioxygenase: bphC (KF707C_16270).
- 4-Chlorocatechol => 3-Chloro-cis,cis-muconate. 4-Chlorocatechol + Oxygen <=> 3-Chloro-cis,cis-muconate (R04258, EC 1.13.11.1). Catalysed by catechol 1,2-dioxygenase: KF707C_38510, KF707C_41460.
- cis-4-Carboxymethylenebut-2-en-4-olide => 2-Maleylacetate. cis-4-Carboxymethylenebut-2-en-4-olide + H2O <=> 2-Maleylacetate (R03893, EC 3.1.1.45). Catalysed by carboxymethylenebutenolidase: KF707C_14560.
- 3-Chloro-cis,cis-muconate => Protoanemonin. 3-Chloro-cis,cis-muconate <=> Protoanemonin + Hydrochloric acid + CO2 (R05390, EC 5.5.1.1). Catalysed by muconate cycloisomerase: KF707C_41480.
- Protoanemonin => cis-Acetylacrylate. Protoanemonin + H2O <=> cis-Acetylacrylate (R05510, EC 3.1.1.45). Catalysed by carboxymethylenebutenolidase: KF707C_14560.
- 4-Chlorocatechol => 5-Chloro-2-hydroxymuconic semialdehyde. 4-Chlorocatechol + Oxygen <=> 5-Chloro-2-hydroxymuconic semialdehyde (R05406, EC 1.13.11.2). Catalysed by catechol 2,3-dioxygenase: bzaC (KF707C_15530), salC (KF707C_16100); catechol 2,3-dioxygenase: KF707C_20880.
- Tetrachlorocatechol => Tetrachloro-cis,cis-muconate. Tetrachlorocatechol + Oxygen <=> Tetrachloro-cis,cis-muconate (R09134, EC 1.13.11.1). Catalysed by catechol 1,2-dioxygenase: KF707C_38510, KF707C_41460.
- 2,3,5-Trichlorodienelactone => 2,3,5-Trichloromaleylacetate. 2,3,5-Trichlorodienelactone + H2O <=> 2,3,5-Trichloromaleylacetate (R09136, EC 3.1.1.45). Catalysed by carboxymethylenebutenolidase: KF707C_14560.
- 2,3,5-Trichloromaleylacetate => 2,4-Dichloro-3-oxoadipate. 2,3,5-Trichloromaleylacetate + 2 NADH + 2 H+ <=> 2,4-Dichloro-3-oxoadipate + 2 NAD+ + Hydrochloric acid (R09137, EC 1.3.1.32). Catalysed by maleylacetate reductase: KF707C_25950.
- 2,3,5-Trichloromaleylacetate => 2,4-Dichloro-3-oxoadipate. 2,3,5-Trichloromaleylacetate + 2 NADPH + 2 H+ <=> 2,4-Dichloro-3-oxoadipate + 2 NADP+ + Hydrochloric acid (R09138, EC 1.3.1.32). Catalysed by maleylacetate reductase: KF707C_25950.

Name of this pathway: Chlorocyclohexane and chlorobenzene degradation - Metapseudomonas furukawaii
KEGG pathway pfuw00361
Class: Metabolism > Xenobiotics biodegradation and metabolism

Modules complete in this genome:
- Benzene degradation, benzene => catechol (M00548)
